Organism: Salvia miltiorrhiza Bunge
Source: RedsageCyc enzyme list, placed on PMN pathways by enzyme name (computationally predicted pathway/genome database)

Steps:
1. 2 (2E,6E)-farnesyl diphosphate + NAD(P)H + H+ <=> squalene + 2 diphosphate + NAD(P)+ (EC 2.5.1.21)
   enzyme: squalene synthase, encoded by SMIL_00018425, SMIL_00027827
2. squalene + dioxygen + a reduced [NADPH-hemoprotein reductase] => (3S)-2,3-epoxy-2,3-dihydrosqualene + H2O + an oxidized [NADPH-hemoprotein reductase] (EC 1.14.14.17)
   enzyme: squalene,NADPH:oxygen oxidoreductase (2,3-epoxidizing), encoded by SMIL_00001977, SMIL_00016482
3. (3S)-2,3-epoxy-2,3-dihydrosqualene => cycloartenol (EC 5.4.99.8)
   enzyme: cycloartenol synthase, encoded by SMIL_00010230, SMIL_00014757, SMIL_00014758, SMIL_00019627
4. cycloartenol + 2 ferrocytochrome b5 + dioxygen + 2 H+ => 4α-hydroxymethyl,4β,14α-dimethyl-9β,19-cyclo-5α-cholest-24-en-3β-ol + 2 ferricytochrome b5 + H2O (EC 1.14.13)
   no enzyme is linked to this step in the database
5. 4α-hydroxymethyl,4β,14α-dimethyl-9β,19-cyclo-5α-cholest-24-en-3β-ol + 2 ferrocytochrome b5 + dioxygen + 2 H+ => 4α-formyl,4β,14α-dimethyl-9β,19-cyclo-5α-cholest-24-en-3β-ol + 2 ferricytochrome b5 + 2 H2O (EC 1.14.13)
   no enzyme is linked to this step in the database
6. 4α-formyl,4β,14α-dimethyl-9β,19-cyclo-5α-cholest-24-en-3β-ol + 2 ferrocytochrome b5 + dioxygen + H+ => 4α-carboxy,4β,14α-dimethyl-9β,19-cyclo-5α-cholest-24-en-3β-ol + 2 ferricytochrome b5 + H2O (EC 1.14.13)
   no enzyme is linked to this step in the database
7. 4α-carboxy,4β,14α-dimethyl-9β,19-cyclo-5α-cholest-24-en-3β-ol + NAD+ => 4α,14α-dimethyl-9β,19-cyclo-5α-cholest-24-en-3-one + NADH + CO2 (EC 1.1.1)
   no enzyme is linked to this step in the database
8. 2 H+ + 2 NADPH + 4α,14α-dimethyl-9β,19-cyclo-5α-cholest-24-en-3-one => 2 NADP+ + 2 4α,14α-dimethyl-9β,19-cyclo-5α-cholest-24-en-3β-ol (EC 1.1.1)
   no enzyme is linked to this step in the database
9. 4α,14α-dimethyl-9β,19-cyclo-5α-cholest-24-en-3β-ol => 4α,14α-dimethyl-5α-cholesta-8,24-dien-3β-ol (EC 5.5.1)
   no enzyme is linked to this step in the database
10. 4α,14α-dimethyl-5α-cholesta-8,24-dien-3β-ol + 3 dioxygen + 3 reduced [NADPH-hemoprotein reductase] => 4α-methyl-5α-cholesta-8,14,24-trien-3β-ol + formate + 4 H2O + 3 oxidized [NADPH-hemoprotein reductase] + H+ (EC 1.14.14.154)
   no enzyme is linked to this step in the database
11. 4α-methyl-5α-cholesta-8,14,24-trien-3β-ol + NADPH + H+ => 4α-methyl-zymosterol + NADP+ (EC 1.3.1)
   no enzyme is linked to this step in the database
12. 4α-methyl-zymosterol <=> 4α-methyl-5α-cholesta-7,24-dien-3β-ol (EC 5.3.3.5)
   no enzyme is linked to this step in the database
13. 4α-methyl-5α-cholesta-7,24-dien-3β-ol + dioxygen + 2 ferrocytochrome b5 + 2 H+ => 4α-hydroxymethyl-5α-cholesta-7,24-dien-3β-ol + 2 ferricytochrome b5 + H2O (EC 1.14.13)
   no enzyme is linked to this step in the database
14. 4α-hydroxymethyl-5α-cholesta-7,24-dien-3β-ol + dioxygen + 2 ferrocytochrome b5 + 2 H+ => 4α-formyl-5α-cholesta-7,24-dien-3β-ol + 2 ferricytochrome b5 + 2 H2O (EC 1.14.13)
   no enzyme is linked to this step in the database
15. 4α-formyl-5α-cholesta-7,24-dien-3β-ol + dioxygen + 2 ferrocytochrome b5 + H+ => 4α-carboxy-5α-cholesta-7,24-dien-3β-ol + 2 ferricytochrome b5 + H2O (EC 1.14.13)
   no enzyme is linked to this step in the database
16. 4α-carboxy-5α-cholesta-7,24-dien-3β-ol + NAD+ => 5α-cholesta-7,24-dien-3-one + NADH + CO2 (EC 1.1.1.eh)
   no enzyme is linked to this step in the database
17. 2 H+ + 2 NADPH + 5α-cholesta-7,24-dien-3-one => 2 NADP+ + 2 5α-cholesta-7,24-dien-3β-ol (EC 1.1.1)
   no enzyme is linked to this step in the database
18. 5α-cholesta-7,24-dien-3β-ol + 2 ferrocytochrome b5 + dioxygen + 2 H+ => 7-dehydrodesmosterol + 2 ferricytochrome b5 + 2 H2O (EC 1.14.19.20)
   no enzyme is linked to this step in the database
19. 7-dehydrodesmosterol + NADPH + H+ => desmosterol + NADP+ (EC 1.3.1.21)
   no enzyme is linked to this step in the database
20. desmosterol + NADPH + H+ => cholesterol + NADP+ (EC 1.3.1.72)
   no enzyme is linked to this step in the database

Genes (8): SMIL_00018425, SMIL_00027827, SMIL_00001977, SMIL_00016482, SMIL_00010230, SMIL_00014757, SMIL_00014758, SMIL_00019627

This is the pathway plant sterol biosynthesis II

Identifier: PWY-6663
Synonyms: cholesterol biosynthesis IV (plants)
Pathway class: Triterpenoid Biosynthesis; Sterol Biosynthesis
Sub-pathways: epoxysqualene biosynthesis
Linked pathways: (2E,6E)-farnesyl diphosphate -> trans, trans-farnesyl diphosphate biosynthesis
Evidence in the reference record: computational

Summary (from the reference record of this pathway):
General Background Sterols are isoprenoid-derived molecules that have essential functions in eukaryotes in general, and in higher plants in particular. In vertebrates cholesterol is by far the major sterol, whereas a mixture of various sterols is present in higher plants: sitosterol (usually predominant), stigmasterol, campesterol, isofucosterol, brassicasterol and cholesterol. Sterols are present in three forms: free sterols (the major form with a free 3β-hydroxyl), steryl esters and steryl glucosides. Free sterols are integral components of the membrane lipid bilayer and thus interact with some molecular species of phosphoglycero(sphingo) lipids. The extent of this interaction plays a functional role in the regulation of membrane fluidity and permeability. Sterols have also been shown to play important roles in embryonic development of vertebrates and the formation of membrane microdomains (rafts), which may constitute signaling centers for multiple pathways [PMID 11278759]. Finally, sterols are precursors of compounds with a high physiological activity such as brassinosteroids, an important class of plant hormones involved in growth and development [PMID 8602526], ecdysteroids in invertebrates [PMID 7791536] and plants, and antheridiol and oogoniols, sexual pheromones of aquatic fungi belonging to the saprolegniale class [PMID 1913877]. In plants: There is evidence that cholesterol is made in small amounts in Arabidopsis [PMID 12215500, 11319028] and pea [PMID 10198111] under normal conditions, though it may be present at higher levels in some members of the Solanaceae family [PMID 15377227, 12692338], such as potato [PMID 12692338]. In Arabidopsis this level rises when upstream enzymatic activities are disrupted [PMID 12215500, 11319028, 15078327, 12100483]. While our knowledge of the major sterol biosynthesis pathway in plants (see plant sterol biosynthesis I) has benefitted greatly from the study of Arabidopsis thaliana and the accumulated intermediates that form when key biosynthetic enzymes are inactivated through mutation, this research has not fully clarified the path of cholesterol biosynthesis in this species. Similar questions remain about the biosynthesis of cholesterol in other plant species. For example, alternative pathways that utilize lanosterol may exist [PMID 19139393]. However, the steps depicted in this pathway involve the same sequence of enzymatic modifications described in plant sterol biosynthesis I and may involve many of the same enzymes.
